FMN biosynthesis in Isoptericola variabilis 225

Class: Cofactor biosynthesis. Proteins placed by automatic annotation (unreviewed entries).

Sub-pathway: FMN from riboflavin (ATP route)
Step 1 of 1: riboflavin kinase (EC 2.7.1.26); FAD synthase (EC 2.7.7.2). Genes: Isova_1222 (F6FRZ0)
  riboflavin + ATP = FMN + ADP + H(+) [RHEA:14357]
  FMN + ATP + H(+) = FAD + diphosphate [RHEA:17237]
